One subsystem of EMBL GEMs Echinicola vietnamensis DSM 17526, a genome-scale metabolic model of Echinicola vietnamensis DSM 17526: 11 reactions and 20 genes.
The model file names no subsystems; reactions are grouped by the subsystem or pathway that their identifiers have in BiGG, VMH, KEGG or MetaCyc, so a group may be only a fragment of its pathway.

- 2-Dehydro-3-deoxy-D-gluconate 6-phosphate => Glyceraldehyde 3-phosphate + Pyruvate in the cytosol. 2-dehydro-3-deoxy-phosphogluconate aldolase (EC 4.1.2.55), encoded by WP_015267390.1 or WP_015267524.1.
- Glyceraldehyde 3-phosphate + Sedoheptulose 7-phosphate <=> D-Erythrose 4-phosphate + D-Fructose 6-phosphate in the cytosol. Transaldolase (EC 2.2.1.2), encoded by WP_015266303.1.
- Sedoheptulose 1,7-bisphosphate <=> Dihydroxyacetone phosphate + D-Erythrose 4-phosphate in the cytosol. Sedoheptulose 1,7-bisphosphate D-glyceraldehyde-3-phosphate-lyase (EC 4.1.2.13), encoded by WP_015264020.1 or WP_015266640.1.
- D-Erythrose 4-phosphate + D-Xylulose 5-phosphate <=> D-Fructose 6-phosphate + Glyceraldehyde 3-phosphate in the cytosol. Transketolase (EC 2.2.1.1), encoded by (WP_015265120.1 and WP_015265121.1) or (WP_015266716.1 and WP_015266717.1).
- Alpha-D-Ribose 5-phosphate + D-Xylulose 5-phosphate <=> Glyceraldehyde 3-phosphate + Sedoheptulose 7-phosphate in the cytosol. Transketolase (EC 2.2.1.1), encoded by (WP_015265120.1 and WP_015265121.1) or (WP_015266716.1 and WP_015266717.1).
- ATP + Sedoheptulose 7-phosphate => ADP + H+ + Sedoheptulose 1,7-bisphosphate in the cytosol. Phosphofructokinase (s7p) (EC 2.7.1.11), encoded by WP_015266184.1 or WP_015266938.1.
- D-Glucose 6-phosphate + NADP+ <=> 6-phospho-D-glucono-1,5-lactone + H+ + NADPH in the cytosol. Glucose 6-phosphate dehydrogenase (EC 1.1.1.49), encoded by WP_041739857.1.
- 6-phospho-D-glucono-1,5-lactone + H2O => 6-Phospho-D-gluconate + H+ in the cytosol. 6-phosphogluconolactonase (EC 3.1.1.31), encoded by WP_015266654.1 or WP_015267482.1.
- 6-Phospho-D-gluconate + NADP+ => CO2 + NADPH + D-Ribulose 5-phosphate in the cytosol. Phosphogluconate dehydrogenase (EC 1.1.1.44), encoded by WP_015264330.1 or WP_015266652.1 or WP_015267951.1.
- D-Ribulose 5-phosphate <=> D-Xylulose 5-phosphate in the cytosol. Ribulose 5-phosphate 3-epimerase (EC 5.1.3.1), encoded by WP_015267336.1.
- Alpha-D-Ribose 5-phosphate <=> D-Ribulose 5-phosphate in the cytosol. Ribose-5-phosphate isomerase (EC 5.3.1.6), encoded by WP_015265021.1 or WP_015266651.1.

Subsystem: Pentose phosphate pathway